AGORA2 Bacteroides cellulosilyticus ERR1022414: Fatty acid synthesis (part 1 of 2)
Organism: Bacteroides cellulosilyticus ERR1022414
102 reactions and 32 genes.

- H+ + NADH + trans-Dec-2-enoyl-[acyl-carrier protein] → Decanoyl-ACP (n-C10:0ACP) + NAD+ in the cytosol. enoyl-[acyl-carrier-protein] reductase (NADH) (n-C10:0) (EC 1.3.1.9), encoded by ERR1022414.contigs.RAST.CDS.4903.
- Decanoyl-ACP (n-C10:0ACP) + H+ + Malonyl-[acyl-carrier protein] → 3-Oxododecanoyl-[acyl-carrier protein] + acyl carrier protein + CO2 in the cytosol. 3-oxoacyl-[acyl-carrier-protein] synthase (n-C12:0) (EC 2.3.1.41), encoded by ((ERR1022414.contigs.RAST.CDS.348 or ERR1022414.contigs.RAST.CDS.359 or ERR1022414.contigs.RAST.CDS.4592 or ERR1022414.contigs.RAST.CDS.3633 or ERR1022414.contigs.RAST.CDS.1153 or ERR1022414.contigs.RAST.CDS.2872 or ERR1022414.contigs.RAST.CDS.4588) and (ERR1022414.contigs.RAST.CDS.4830 or ERR1022414.contigs.RAST.CDS.4832 or ERR1022414.contigs.RAST.CDS.365)) or ERR1022414.contigs.RAST.CDS.4838.
- 3-Oxododecanoyl-[acyl-carrier protein] + H+ + NADPH ⇌ (R)-3-Hydroxydodecanoyl-[acyl-carrier protein] + NADP+ in the cytosol. 3-oxoacyl-[acyl-carrier-protein] reductase (n-C12:0) (EC 1.1.1.100), encoded by ERR1022414.contigs.RAST.CDS.4591 or ERR1022414.contigs.RAST.CDS.2877 or ERR1022414.contigs.RAST.CDS.3502 or ERR1022414.contigs.RAST.CDS.3334 or ERR1022414.contigs.RAST.CDS.349 or ERR1022414.contigs.RAST.CDS.4839 or ERR1022414.contigs.RAST.CDS.356 or ERR1022414.contigs.RAST.CDS.4383 or ERR1022414.contigs.RAST.CDS.2878 or ERR1022414.contigs.RAST.CDS.1271 or ERR1022414.contigs.RAST.CDS.355 or ERR1022414.contigs.RAST.CDS.4829.
- acyl carrier protein + CO2 + H2O + Myristoyl-ACP (n-C14:0ACP) + 2 NADP+ → Dodecanoyl-ACP (n-C12:0ACP) + 3 H+ + Malonyl-[acyl-carrier protein] + 2 NADPH in the cytosol. Fatty-acyl-ACP synthase (n-C14:0ACP), reversed, no gene assigned.
- Dodecanoyl-ACP (n-C12:0ACP) + H+ + Malonyl-[acyl-carrier protein] → 3-Oxotetradecanoyl-[acyl-carrier protein] + acyl carrier protein + CO2 in the cytosol. 3-oxoacyl-[acyl-carrier-protein] synthase (n-C14:0) (EC 2.3.1.41), encoded by ((ERR1022414.contigs.RAST.CDS.359 or ERR1022414.contigs.RAST.CDS.348 or ERR1022414.contigs.RAST.CDS.2872 or ERR1022414.contigs.RAST.CDS.4588 or ERR1022414.contigs.RAST.CDS.3633 or ERR1022414.contigs.RAST.CDS.1153 or ERR1022414.contigs.RAST.CDS.4592) and (ERR1022414.contigs.RAST.CDS.365 or ERR1022414.contigs.RAST.CDS.4830 or ERR1022414.contigs.RAST.CDS.4832)) or ERR1022414.contigs.RAST.CDS.4838.
- 3-Oxotetradecanoyl-[acyl-carrier protein] + H+ + NADPH ⇌ (R)-3-Hydroxytetradecanoyl-[acyl-carrier protein] + NADP+ in the cytosol. 3-oxoacyl-[acyl-carrier-protein] reductase (n-C14:0) (EC 1.1.1.100), encoded by ERR1022414.contigs.RAST.CDS.4839 or ERR1022414.contigs.RAST.CDS.356 or ERR1022414.contigs.RAST.CDS.4383 or ERR1022414.contigs.RAST.CDS.2878 or ERR1022414.contigs.RAST.CDS.1271 or ERR1022414.contigs.RAST.CDS.4829 or ERR1022414.contigs.RAST.CDS.355 or ERR1022414.contigs.RAST.CDS.2877 or ERR1022414.contigs.RAST.CDS.4591 or ERR1022414.contigs.RAST.CDS.3502 or ERR1022414.contigs.RAST.CDS.3334 or ERR1022414.contigs.RAST.CDS.349.
- H+ + Malonyl-[acyl-carrier protein] + Octanoyl-ACP (n-C8:0ACP) → 3-Oxodecanoyl-[acyl-carrier protein] + acyl carrier protein + CO2 in the cytosol. 3-oxoacyl-[acyl-carrier-protein] synthase (n-C10:0) (EC 2.3.1.41), encoded by ((ERR1022414.contigs.RAST.CDS.348 or ERR1022414.contigs.RAST.CDS.359 or ERR1022414.contigs.RAST.CDS.4592 or ERR1022414.contigs.RAST.CDS.3633 or ERR1022414.contigs.RAST.CDS.1153 or ERR1022414.contigs.RAST.CDS.2872 or ERR1022414.contigs.RAST.CDS.4588) and (ERR1022414.contigs.RAST.CDS.365 or ERR1022414.contigs.RAST.CDS.4832 or ERR1022414.contigs.RAST.CDS.4830)) or ERR1022414.contigs.RAST.CDS.4838.
- 3-Oxodecanoyl-[acyl-carrier protein] + H+ + NADPH ⇌ (R)-3-Hydroxydecanoyl-[acyl-carrier protein] + NADP+ in the cytosol. 3-oxoacyl-[acyl-carrier-protein] reductase (n-C10:0) (EC 1.1.1.100), encoded by ERR1022414.contigs.RAST.CDS.4829 or ERR1022414.contigs.RAST.CDS.355 or ERR1022414.contigs.RAST.CDS.1271 or ERR1022414.contigs.RAST.CDS.2878 or ERR1022414.contigs.RAST.CDS.4383 or ERR1022414.contigs.RAST.CDS.356 or ERR1022414.contigs.RAST.CDS.4839 or ERR1022414.contigs.RAST.CDS.349 or ERR1022414.contigs.RAST.CDS.3334 or ERR1022414.contigs.RAST.CDS.3502 or ERR1022414.contigs.RAST.CDS.4591 or ERR1022414.contigs.RAST.CDS.2877.
- 10-methyl-undecanoyl-ACP + H+ + Malonyl-[acyl-carrier protein] → 12-methyl-3-oxo-tridecanoyl-ACP + acyl carrier protein + CO2 in the cytosol. 10-methyl-undecanoyl-ACPmalonyl-[acyl-carrier-protein] C-acyltransferase (decarboxylating) (EC 2.3.1.41), encoded by (ERR1022414.contigs.RAST.CDS.1153 or ERR1022414.contigs.RAST.CDS.3633 or ERR1022414.contigs.RAST.CDS.4592 or ERR1022414.contigs.RAST.CDS.2872 or ERR1022414.contigs.RAST.CDS.4588 or ERR1022414.contigs.RAST.CDS.348 or ERR1022414.contigs.RAST.CDS.359) and (ERR1022414.contigs.RAST.CDS.365 or ERR1022414.contigs.RAST.CDS.4830 or ERR1022414.contigs.RAST.CDS.4832).
- 12-methyl-3-oxo-tridecanoyl-ACP + H+ + NADPH ⇌ 12-methyl-3-hydroxy-tridecanoyl-ACP + NADP+ in the cytosol. 12-methyl-3-oxo-tridecanoyl-ACPNADP+ oxidoreductase (EC 1.1.1.100), encoded by ERR1022414.contigs.RAST.CDS.356 or ERR1022414.contigs.RAST.CDS.4839 or ERR1022414.contigs.RAST.CDS.4383 or ERR1022414.contigs.RAST.CDS.1271 or ERR1022414.contigs.RAST.CDS.2878 or ERR1022414.contigs.RAST.CDS.355 or ERR1022414.contigs.RAST.CDS.4829 or ERR1022414.contigs.RAST.CDS.4591 or ERR1022414.contigs.RAST.CDS.2877 or ERR1022414.contigs.RAST.CDS.3502 or ERR1022414.contigs.RAST.CDS.3334 or ERR1022414.contigs.RAST.CDS.349.
- 10-methyl-dodecanoyl-ACP + H+ + Malonyl-[acyl-carrier protein] → 12-methyl-3-oxo-tetra-decanoyl-ACP + acyl carrier protein + CO2 in the cytosol. 10-methyl-dodecanoyl-ACPmalonyl-[acyl-carrier-protein] C-acyltransferase (decarboxylating) (EC 2.3.1.41), encoded by (ERR1022414.contigs.RAST.CDS.365 or ERR1022414.contigs.RAST.CDS.4832 or ERR1022414.contigs.RAST.CDS.4830) and (ERR1022414.contigs.RAST.CDS.4588 or ERR1022414.contigs.RAST.CDS.2872 or ERR1022414.contigs.RAST.CDS.1153 or ERR1022414.contigs.RAST.CDS.3633 or ERR1022414.contigs.RAST.CDS.4592 or ERR1022414.contigs.RAST.CDS.359 or ERR1022414.contigs.RAST.CDS.348).
- 12-methyl-3-oxo-tetra-decanoyl-ACP + H+ + NADPH ⇌ 12-methyl-3-hydroxy-tetra-decanoyl-ACP + NADP+ in the cytosol. 12-methyl-3-oxo-tetra-decanoyl-ACPNADP+ oxidoreductase (EC 1.1.1.100), encoded by ERR1022414.contigs.RAST.CDS.3502 or ERR1022414.contigs.RAST.CDS.4591 or ERR1022414.contigs.RAST.CDS.2877 or ERR1022414.contigs.RAST.CDS.349 or ERR1022414.contigs.RAST.CDS.3334 or ERR1022414.contigs.RAST.CDS.4383 or ERR1022414.contigs.RAST.CDS.356 or ERR1022414.contigs.RAST.CDS.4839 or ERR1022414.contigs.RAST.CDS.4829 or ERR1022414.contigs.RAST.CDS.355 or ERR1022414.contigs.RAST.CDS.1271 or ERR1022414.contigs.RAST.CDS.2878.
- 12-methyl-3-hydroxy-tetra-decanoyl-ACP → 12-methyl-trans-tetra-dec-2-enoyl-ACP + H2O in the cytosol. 12-methyl-3-hydroxy-tetra-decanoyl-ACP hydro-lyase (EC 4.2.1.59), no gene assigned.
- 12-methyl-trans-tetra-dec-2-enoyl-ACP + H+ + NADH → 12-methyl-tetra-decanoyl-ACP + NAD+ in the cytosol. 12-methyl-trans-tetra-dec-2-enoyl-ACPNAD+ oxidoreductase (A-specific) (EC 1.3.1.9), encoded by ERR1022414.contigs.RAST.CDS.4903.
- 12-methyl-tetra-decanoyl-ACP + H+ + Malonyl-[acyl-carrier protein] → 14-methyl-3-oxo-hexa-decanoyl-ACP + acyl carrier protein + CO2 in the cytosol. 12-methyl-tetra-decanoyl-ACPmalonyl-[acyl-carrier-protein] C-acyltransferase (decarboxylating) (EC 2.3.1.41), encoded by (ERR1022414.contigs.RAST.CDS.365 or ERR1022414.contigs.RAST.CDS.4832 or ERR1022414.contigs.RAST.CDS.4830) and (ERR1022414.contigs.RAST.CDS.348 or ERR1022414.contigs.RAST.CDS.359 or ERR1022414.contigs.RAST.CDS.1153 or ERR1022414.contigs.RAST.CDS.3633 or ERR1022414.contigs.RAST.CDS.4592 or ERR1022414.contigs.RAST.CDS.4588 or ERR1022414.contigs.RAST.CDS.2872).
- 14-methyl-3-oxo-hexa-decanoyl-ACP + H+ + NADPH ⇌ 14-methyl-3-hydroxy-hexa-decanoyl-ACP + NADP+ in the cytosol. 14-methyl-3-oxo-hexa-decanoyl-ACPNADP+ oxidoreductase (EC 1.1.1.100), encoded by ERR1022414.contigs.RAST.CDS.3334 or ERR1022414.contigs.RAST.CDS.349 or ERR1022414.contigs.RAST.CDS.2877 or ERR1022414.contigs.RAST.CDS.4591 or ERR1022414.contigs.RAST.CDS.3502 or ERR1022414.contigs.RAST.CDS.1271 or ERR1022414.contigs.RAST.CDS.2878 or ERR1022414.contigs.RAST.CDS.355 or ERR1022414.contigs.RAST.CDS.4829 or ERR1022414.contigs.RAST.CDS.356 or ERR1022414.contigs.RAST.CDS.4839 or ERR1022414.contigs.RAST.CDS.4383.
- 14-methyl-3-hydroxy-hexa-decanoyl-ACP → 14-methyl-trans-hexa-dec-2-enoyl-ACP + H2O in the cytosol. 14-methyl-3-hydroxy-hexa-decanoyl-ACP hydro-lyase (EC 4.2.1.59), no gene assigned.
- 14-methyl-trans-hexa-dec-2-enoyl-ACP + H+ + NADH → 14-methyl-hexa-decanoyl-ACP + NAD+ in the cytosol. 14-methyl-trans-hexa-dec-2-enoyl-ACPNAD+ oxidoreductase (A-specific) (EC 1.3.1.9), encoded by ERR1022414.contigs.RAST.CDS.4903.
- 11-methyl-dodecanoyl-ACP + H+ + Malonyl-[acyl-carrier protein] → 13-methyl-3-oxo-tetra-decanoyl-ACP + acyl carrier protein + CO2 in the cytosol. 11-methyl-dodecanoyl-ACPmalonyl-[acyl-carrier-protein] C-acyltransferase (decarboxylating) (EC 2.3.1.41), encoded by (ERR1022414.contigs.RAST.CDS.348 or ERR1022414.contigs.RAST.CDS.359 or ERR1022414.contigs.RAST.CDS.3633 or ERR1022414.contigs.RAST.CDS.1153 or ERR1022414.contigs.RAST.CDS.4592 or ERR1022414.contigs.RAST.CDS.2872 or ERR1022414.contigs.RAST.CDS.4588) and (ERR1022414.contigs.RAST.CDS.4832 or ERR1022414.contigs.RAST.CDS.4830 or ERR1022414.contigs.RAST.CDS.365).
- 13-methyl-3-oxo-tetra-decanoyl-ACP + H+ + NADPH ⇌ 13-methyl-3-hydroxy-tetra-decanoyl-ACP + NADP+ in the cytosol. 13-methyl-3-oxo-tetra-decanoyl-ACPNADP+ oxidoreductase (EC 1.1.1.100), encoded by ERR1022414.contigs.RAST.CDS.3334 or ERR1022414.contigs.RAST.CDS.349 or ERR1022414.contigs.RAST.CDS.4591 or ERR1022414.contigs.RAST.CDS.2877 or ERR1022414.contigs.RAST.CDS.3502 or ERR1022414.contigs.RAST.CDS.2878 or ERR1022414.contigs.RAST.CDS.1271 or ERR1022414.contigs.RAST.CDS.4829 or ERR1022414.contigs.RAST.CDS.355 or ERR1022414.contigs.RAST.CDS.4839 or ERR1022414.contigs.RAST.CDS.356 or ERR1022414.contigs.RAST.CDS.4383.
- 13-methyl-3-hydroxy-tetra-decanoyl-ACP → 13-methyl-trans-tetra-dec-2-enoyl-ACP + H2O in the cytosol. 13-methyl-3-hydroxy-tetra-decanoyl-ACP hydro-lyase (EC 4.2.1.59), no gene assigned.
- 13-methyl-trans-tetra-dec-2-enoyl-ACP + H+ + NADH → 13-methyl-tetra-decanoyl-ACP + NAD+ in the cytosol. 13-methyl-trans-tetra-dec-2-enoyl-ACPNAD+ oxidoreductase (A-specific) (EC 1.3.1.9), encoded by ERR1022414.contigs.RAST.CDS.4903.
- 13-methyl-tetra-decanoyl-ACP + H+ + Malonyl-[acyl-carrier protein] → 15-methyl-3-oxo-hexa-decanoyl-ACP + acyl carrier protein + CO2 in the cytosol. 13-methyl-tetra-decanoyl-ACPmalonyl-[acyl-carrier-protein] C-acyltransferase (decarboxylating) (EC 2.3.1.41), encoded by (ERR1022414.contigs.RAST.CDS.4592 or ERR1022414.contigs.RAST.CDS.3633 or ERR1022414.contigs.RAST.CDS.1153 or ERR1022414.contigs.RAST.CDS.2872 or ERR1022414.contigs.RAST.CDS.4588 or ERR1022414.contigs.RAST.CDS.348 or ERR1022414.contigs.RAST.CDS.359) and (ERR1022414.contigs.RAST.CDS.365 or ERR1022414.contigs.RAST.CDS.4830 or ERR1022414.contigs.RAST.CDS.4832).
- 15-methyl-3-oxo-hexa-decanoyl-ACP + H+ + NADPH ⇌ 15-methyl-3-hydroxy-hexa-decanoyl-ACP + NADP+ in the cytosol. 15-methyl-3-oxo-hexa-decanoyl-ACPNADP+ oxidoreductase (EC 1.1.1.100), encoded by ERR1022414.contigs.RAST.CDS.3334 or ERR1022414.contigs.RAST.CDS.349 or ERR1022414.contigs.RAST.CDS.4591 or ERR1022414.contigs.RAST.CDS.2877 or ERR1022414.contigs.RAST.CDS.3502 or ERR1022414.contigs.RAST.CDS.1271 or ERR1022414.contigs.RAST.CDS.2878 or ERR1022414.contigs.RAST.CDS.355 or ERR1022414.contigs.RAST.CDS.4829 or ERR1022414.contigs.RAST.CDS.356 or ERR1022414.contigs.RAST.CDS.4839 or ERR1022414.contigs.RAST.CDS.4383.
- 15-methyl-3-hydroxy-hexa-decanoyl-ACP → 15-methyl-trans-hexa-dec-2-enoyl-ACP + H2O in the cytosol. 15-methyl-3-hydroxy-hexa-decanoyl-ACP hydro-lyase (EC 4.2.1.59), no gene assigned.
- 15-methyl-trans-hexa-dec-2-enoyl-ACP + H+ + NADH → 15-methyl-hexa-decanoyl-ACP + NAD+ in the cytosol. 15-methyl-trans-hexa-dec-2-enoyl-ACPNAD+ oxidoreductase (A-specific) (EC 1.3.1.9), encoded by ERR1022414.contigs.RAST.CDS.4903.
- 12-methyl-tridecanoyl-ACP + H+ + Malonyl-[acyl-carrier protein] → 14-methyl-3-oxo-pentadecanoyl-ACP + acyl carrier protein + CO2 in the cytosol. 12-methyl-tridecanoyl-ACPmalonyl-[acyl-carrier-protein] C-acyltransferase (decarboxylating) (EC 2.3.1.41), encoded by (ERR1022414.contigs.RAST.CDS.4592 or ERR1022414.contigs.RAST.CDS.1153 or ERR1022414.contigs.RAST.CDS.3633 or ERR1022414.contigs.RAST.CDS.4588 or ERR1022414.contigs.RAST.CDS.2872 or ERR1022414.contigs.RAST.CDS.348 or ERR1022414.contigs.RAST.CDS.359) and (ERR1022414.contigs.RAST.CDS.4830 or ERR1022414.contigs.RAST.CDS.4832 or ERR1022414.contigs.RAST.CDS.365).
- 14-methyl-3-oxo-pentadecanoyl-ACP + H+ + NADPH ⇌ 14-methyl-3-hydroxy-pentadecanoyl-ACP + NADP+ in the cytosol. 14-methyl-3-oxo-pentadecanoyl-ACPNADP+ oxidoreductase (EC 1.1.1.100), encoded by ERR1022414.contigs.RAST.CDS.349 or ERR1022414.contigs.RAST.CDS.3334 or ERR1022414.contigs.RAST.CDS.3502 or ERR1022414.contigs.RAST.CDS.4591 or ERR1022414.contigs.RAST.CDS.2877 or ERR1022414.contigs.RAST.CDS.355 or ERR1022414.contigs.RAST.CDS.4829 or ERR1022414.contigs.RAST.CDS.2878 or ERR1022414.contigs.RAST.CDS.1271 or ERR1022414.contigs.RAST.CDS.4383 or ERR1022414.contigs.RAST.CDS.4839 or ERR1022414.contigs.RAST.CDS.356.
- H+ + Malonyl-[acyl-carrier protein] + Myristoyl-ACP (n-C14:0ACP) → 3-Oxohexadecanoyl-[acyl-carrier protein] + acyl carrier protein + CO2 in the cytosol. 3-oxoacyl-[acyl-carrier-protein] synthase (n-C16:0) (EC 2.3.1.41), encoded by ((ERR1022414.contigs.RAST.CDS.4832 or ERR1022414.contigs.RAST.CDS.4830 or ERR1022414.contigs.RAST.CDS.365) and (ERR1022414.contigs.RAST.CDS.348 or ERR1022414.contigs.RAST.CDS.359 or ERR1022414.contigs.RAST.CDS.4592 or ERR1022414.contigs.RAST.CDS.3633 or ERR1022414.contigs.RAST.CDS.1153 or ERR1022414.contigs.RAST.CDS.4588 or ERR1022414.contigs.RAST.CDS.2872)) or ERR1022414.contigs.RAST.CDS.4838.
- 3-Oxohexadecanoyl-[acyl-carrier protein] + H+ + NADPH ⇌ R-3-hydroxypalmitoyl-[acyl-carrier protein] + NADP+ in the cytosol. 3-oxoacyl-[acyl-carrier-protein] reductase (n-C16:0) (EC 1.1.1.100), encoded by ERR1022414.contigs.RAST.CDS.349 or ERR1022414.contigs.RAST.CDS.3334 or ERR1022414.contigs.RAST.CDS.3502 or ERR1022414.contigs.RAST.CDS.2877 or ERR1022414.contigs.RAST.CDS.4591 or ERR1022414.contigs.RAST.CDS.355 or ERR1022414.contigs.RAST.CDS.4829 or ERR1022414.contigs.RAST.CDS.2878 or ERR1022414.contigs.RAST.CDS.1271 or ERR1022414.contigs.RAST.CDS.4383 or ERR1022414.contigs.RAST.CDS.4839 or ERR1022414.contigs.RAST.CDS.356.
- H+ + Malonyl-[acyl-carrier protein] + Palmitoyl-ACP (n-C16:0ACP) → 3-Oxooctadecanoyl-[acyl-carrier protein] + acyl carrier protein + CO2 in the cytosol. 3-oxoacyl-[acyl-carrier-protein] synthase (n-C18:0) (EC 2.3.1.41), encoded by (ERR1022414.contigs.RAST.CDS.365 or ERR1022414.contigs.RAST.CDS.4832 or ERR1022414.contigs.RAST.CDS.4830) and (ERR1022414.contigs.RAST.CDS.348 or ERR1022414.contigs.RAST.CDS.359 or ERR1022414.contigs.RAST.CDS.3633 or ERR1022414.contigs.RAST.CDS.1153 or ERR1022414.contigs.RAST.CDS.4592 or ERR1022414.contigs.RAST.CDS.4588 or ERR1022414.contigs.RAST.CDS.2872).
- 3-Oxooctadecanoyl-[acyl-carrier protein] + H+ + NADPH ⇌ (R)-3-Hydroxyoctadecanoyl-[acyl-carrier protein] + NADP+ in the cytosol. 3-oxoacyl-[acyl-carrier-protein] reductase (n-C18:0) (EC 1.1.1.100), encoded by ERR1022414.contigs.RAST.CDS.1271 or ERR1022414.contigs.RAST.CDS.2878 or ERR1022414.contigs.RAST.CDS.355 or ERR1022414.contigs.RAST.CDS.4829 or ERR1022414.contigs.RAST.CDS.356 or ERR1022414.contigs.RAST.CDS.4839 or ERR1022414.contigs.RAST.CDS.4383 or ERR1022414.contigs.RAST.CDS.3334 or ERR1022414.contigs.RAST.CDS.349 or ERR1022414.contigs.RAST.CDS.2877 or ERR1022414.contigs.RAST.CDS.4591 or ERR1022414.contigs.RAST.CDS.3502.
- 2-methylpropionyl-ACP,isobutyryl-ACP + H+ + Malonyl-[acyl-carrier protein] → 4-methyl-3-oxo-pentanoyl-ACP + acyl carrier protein + CO2 in the cytosol. 2-methylpropionyl-ACPmalonyl-[acyl-carrier-protein] C-acyltransferase (decarboxylating) (EC 2.3.1.41), encoded by (ERR1022414.contigs.RAST.CDS.365 or ERR1022414.contigs.RAST.CDS.4832 or ERR1022414.contigs.RAST.CDS.4830) and (ERR1022414.contigs.RAST.CDS.359 or ERR1022414.contigs.RAST.CDS.348 or ERR1022414.contigs.RAST.CDS.4588 or ERR1022414.contigs.RAST.CDS.2872 or ERR1022414.contigs.RAST.CDS.3633 or ERR1022414.contigs.RAST.CDS.1153 or ERR1022414.contigs.RAST.CDS.4592).
- 4-methyl-3-oxo-pentanoyl-ACP + H+ + NADPH ⇌ 4-methyl-3-hydroxy-pentanoyl-ACP + NADP+ in the cytosol. 4-methyl-3-oxo-pentanoyl-ACPNADP+ oxidoreductase (EC 1.1.1.100), encoded by ERR1022414.contigs.RAST.CDS.4383 or ERR1022414.contigs.RAST.CDS.4839 or ERR1022414.contigs.RAST.CDS.356 or ERR1022414.contigs.RAST.CDS.4829 or ERR1022414.contigs.RAST.CDS.355 or ERR1022414.contigs.RAST.CDS.2878 or ERR1022414.contigs.RAST.CDS.1271 or ERR1022414.contigs.RAST.CDS.3502 or ERR1022414.contigs.RAST.CDS.4591 or ERR1022414.contigs.RAST.CDS.2877 or ERR1022414.contigs.RAST.CDS.349 or ERR1022414.contigs.RAST.CDS.3334.
- 3-methylbutanoyl-ACP,isovaleryl-ACP + H+ + Malonyl-[acyl-carrier protein] → 5-methyl-3-oxo-hexanoyl-ACP + acyl carrier protein + CO2 in the cytosol. 3-methylbutanoyl-ACPmalonyl-[acyl-carrier-protein] C-acyltransferase (decarboxylating) (EC 2.3.1.41), encoded by (ERR1022414.contigs.RAST.CDS.359 or ERR1022414.contigs.RAST.CDS.348 or ERR1022414.contigs.RAST.CDS.2872 or ERR1022414.contigs.RAST.CDS.4588 or ERR1022414.contigs.RAST.CDS.4592 or ERR1022414.contigs.RAST.CDS.3633 or ERR1022414.contigs.RAST.CDS.1153) and (ERR1022414.contigs.RAST.CDS.365 or ERR1022414.contigs.RAST.CDS.4830 or ERR1022414.contigs.RAST.CDS.4832).
- 5-methyl-3-oxo-hexanoyl-ACP + H+ + NADPH ⇌ 5-methyl-3-hydroxy-hexanoyl-ACP + NADP+ in the cytosol. 5-methyl-3-oxo-hexanoyl-ACPNADP+ oxidoreductase (EC 1.1.1.100), encoded by ERR1022414.contigs.RAST.CDS.2878 or ERR1022414.contigs.RAST.CDS.1271 or ERR1022414.contigs.RAST.CDS.4829 or ERR1022414.contigs.RAST.CDS.355 or ERR1022414.contigs.RAST.CDS.4839 or ERR1022414.contigs.RAST.CDS.356 or ERR1022414.contigs.RAST.CDS.4383 or ERR1022414.contigs.RAST.CDS.3334 or ERR1022414.contigs.RAST.CDS.349 or ERR1022414.contigs.RAST.CDS.4591 or ERR1022414.contigs.RAST.CDS.2877 or ERR1022414.contigs.RAST.CDS.3502.
- 5-methyl-3-hydroxy-hexanoyl-ACP → 5-methyl-trans-hex-2-enoyl-ACP + H2O in the cytosol. 5-methyl-3-hydroxy-hexanoyl-ACP hydro-lyase (EC 4.2.1.59), no gene assigned.
- 5-methyl-trans-hex-2-enoyl-ACP + H+ + NADH → 5-methyl-hexanoyl-ACP + NAD+ in the cytosol. 5-methyl-trans-hex-2-enoyl-ACPNAD+ oxidoreductase (A-specific) (EC 1.3.1.9), encoded by ERR1022414.contigs.RAST.CDS.4903.
- 5-methyl-hexanoyl-ACP + H+ + Malonyl-[acyl-carrier protein] → 7-methyl-3-oxo-octanoyl-ACP + acyl carrier protein + CO2 in the cytosol. 5-methyl-hexanoyl-ACPmalonyl-[acyl-carrier-protein] C-acyltransferase (decarboxylating) (EC 2.3.1.41), encoded by (ERR1022414.contigs.RAST.CDS.2872 or ERR1022414.contigs.RAST.CDS.4588 or ERR1022414.contigs.RAST.CDS.4592 or ERR1022414.contigs.RAST.CDS.3633 or ERR1022414.contigs.RAST.CDS.1153 or ERR1022414.contigs.RAST.CDS.359 or ERR1022414.contigs.RAST.CDS.348) and (ERR1022414.contigs.RAST.CDS.4830 or ERR1022414.contigs.RAST.CDS.4832 or ERR1022414.contigs.RAST.CDS.365).
- 7-methyl-3-oxo-octanoyl-ACP + H+ + NADPH ⇌ 7-methyl-3-hydroxy-octanoyl-ACP + NADP+ in the cytosol. 7-methyl-3-oxo-octanoyl-ACPNADP+ oxidoreductase (EC 1.1.1.100), encoded by ERR1022414.contigs.RAST.CDS.4829 or ERR1022414.contigs.RAST.CDS.355 or ERR1022414.contigs.RAST.CDS.2878 or ERR1022414.contigs.RAST.CDS.1271 or ERR1022414.contigs.RAST.CDS.4383 or ERR1022414.contigs.RAST.CDS.4839 or ERR1022414.contigs.RAST.CDS.356 or ERR1022414.contigs.RAST.CDS.349 or ERR1022414.contigs.RAST.CDS.3334 or ERR1022414.contigs.RAST.CDS.3502 or ERR1022414.contigs.RAST.CDS.2877 or ERR1022414.contigs.RAST.CDS.4591.
- 7-methyl-3-hydroxy-octanoyl-ACP → 7-methyl-trans-oct-2-enoyl-ACP + H2O in the cytosol. 7-methyl-3-hydroxy-octanoyl-ACP hydro-lyase (EC 4.2.1.59), no gene assigned.
- 7-methyl-trans-oct-2-enoyl-ACP + H+ + NADH → 7-methyl-octanoyl-ACP + NAD+ in the cytosol. 7-methyl-trans-oct-2-enoyl-ACPNAD+ oxidoreductase (A-specific) (EC 1.3.1.9), encoded by ERR1022414.contigs.RAST.CDS.4903.
- 7-methyl-octanoyl-ACP + H+ + Malonyl-[acyl-carrier protein] → 9-methyl-3-oxo-decanoyl-ACP + acyl carrier protein + CO2 in the cytosol. 7-methyl-octanoyl-ACPmalonyl-[acyl-carrier-protein] C-acyltransferase (decarboxylating) (EC 2.3.1.41), encoded by (ERR1022414.contigs.RAST.CDS.4830 or ERR1022414.contigs.RAST.CDS.4832 or ERR1022414.contigs.RAST.CDS.365) and (ERR1022414.contigs.RAST.CDS.359 or ERR1022414.contigs.RAST.CDS.348 or ERR1022414.contigs.RAST.CDS.2872 or ERR1022414.contigs.RAST.CDS.4588 or ERR1022414.contigs.RAST.CDS.3633 or ERR1022414.contigs.RAST.CDS.1153 or ERR1022414.contigs.RAST.CDS.4592).
- 9-methyl-3-oxo-decanoyl-ACP + H+ + NADPH ⇌ 9-methyl-3-hydroxy-decanoyl-ACP + NADP+ in the cytosol. 9-methyl-3-oxo-decanoyl-ACPNADP+ oxidoreductase (EC 1.1.1.100), encoded by ERR1022414.contigs.RAST.CDS.4383 or ERR1022414.contigs.RAST.CDS.356 or ERR1022414.contigs.RAST.CDS.4839 or ERR1022414.contigs.RAST.CDS.4829 or ERR1022414.contigs.RAST.CDS.355 or ERR1022414.contigs.RAST.CDS.1271 or ERR1022414.contigs.RAST.CDS.2878 or ERR1022414.contigs.RAST.CDS.3502 or ERR1022414.contigs.RAST.CDS.2877 or ERR1022414.contigs.RAST.CDS.4591 or ERR1022414.contigs.RAST.CDS.349 or ERR1022414.contigs.RAST.CDS.3334.
- 9-methyl-3-hydroxy-decanoyl-ACP → 9-methyl-trans-dec-2-enoyl-ACP + H2O in the cytosol. 9-methyl-3-hydroxy-decanoyl-ACP hydro-lyase (EC 4.2.1.59), no gene assigned.
- 9-methyl-trans-dec-2-enoyl-ACP + H+ + NADH → 9-methyl-decanoyl-ACP + NAD+ in the cytosol. 9-methyl-trans-dec-2-enoyl-ACPNAD+ oxidoreductase (A-specific) (EC 1.3.1.9), encoded by ERR1022414.contigs.RAST.CDS.4903.
- 9-methyl-decanoyl-ACP + H+ + Malonyl-[acyl-carrier protein] → 11-methyl-3-oxo-dodecanoyl-ACP + acyl carrier protein + CO2 in the cytosol. 9-methyl-decanoyl-ACPmalonyl-[acyl-carrier-protein] C-acyltransferase (decarboxylating) (EC 2.3.1.41), encoded by (ERR1022414.contigs.RAST.CDS.359 or ERR1022414.contigs.RAST.CDS.348 or ERR1022414.contigs.RAST.CDS.4588 or ERR1022414.contigs.RAST.CDS.2872 or ERR1022414.contigs.RAST.CDS.4592 or ERR1022414.contigs.RAST.CDS.3633 or ERR1022414.contigs.RAST.CDS.1153) and (ERR1022414.contigs.RAST.CDS.4832 or ERR1022414.contigs.RAST.CDS.4830 or ERR1022414.contigs.RAST.CDS.365).
- 11-methyl-3-oxo-dodecanoyl-ACP + H+ + NADPH ⇌ 11-methyl-3-hydroxy-dodecanoyl-ACP + NADP+ in the cytosol. 11-methyl-3-oxo-dodecanoyl-ACPNADP+ oxidoreductase (EC 1.1.1.100), encoded by ERR1022414.contigs.RAST.CDS.3502 or ERR1022414.contigs.RAST.CDS.4591 or ERR1022414.contigs.RAST.CDS.2877 or ERR1022414.contigs.RAST.CDS.349 or ERR1022414.contigs.RAST.CDS.3334 or ERR1022414.contigs.RAST.CDS.4383 or ERR1022414.contigs.RAST.CDS.4839 or ERR1022414.contigs.RAST.CDS.356 or ERR1022414.contigs.RAST.CDS.355 or ERR1022414.contigs.RAST.CDS.4829 or ERR1022414.contigs.RAST.CDS.2878 or ERR1022414.contigs.RAST.CDS.1271.